Organism: Flavobacterium agri. Proteins placed by automatic annotation (unreviewed entries).

Sub-pathway: L-valine from pyruvate
Step 4 of 4: branched-chain-amino-acid transaminase (EC 2.6.1.42). Genes: HZF10_00815 (A0A7Y8XYT2)
  L-valine + 2-oxoglutarate = 3-methyl-2-oxobutanoate + L-glutamate [RHEA:24813]
  L-leucine + 2-oxoglutarate = 4-methyl-2-oxopentanoate + L-glutamate [RHEA:18321]
  L-isoleucine + 2-oxoglutarate = (S)-3-methyl-2-oxopentanoate + L-glutamate [RHEA:24801]

Pathway: L-valine biosynthesis (amino-acid biosynthesis) in Flavobacterium agri.
